# Retrograde endocannabinoid signaling - Pipistrellus kuhlii (Kuhl's pipistrelle)
KEGG pathway pkl04723
Organism: Pipistrellus kuhlii (Kuhl's pipistrelle) (Eukaryotes > Animals > Mammals > Chiroptera)
Derived from the reference map by orthology, which does not show that the pathway is active here.
Class: Organismal Systems > Nervous system

Interactions and regulation (reference wiring, genes placed by orthology):
* L-Glutamate activates GRIA1 group (GRIA1, GRIA2, GRIA3, GRIA4) and GRM1/GRM5.
* GRM1/GRM5 activates GNAQ.
* GNAQ activates PLCB3 group (PLCB3, PLCB4, PLCB1, PLCB2).
* PLCB3 group activates Diacylglycerol.
* Diacylglycerol activates PRKCA/PRKCB/PRKCG.
* D-myo-Inositol 1,4,5-trisphosphate activates ITPR1/ITPR2/ITPR3.
* Calcium cation activates PRKCA/PRKCB/PRKCG.
* 2-Arachidonoylglycerol activates CNR1.
* CNR1 activates GNAI1 group (GNAI1, GNAI2, GNAI3, GNAO1, GNB1, GNB2, GNB3, GNB5, GNG2, GNG3, GNG4, GNG5, GNG7, GNG8, GNG10, GNG14, GNG12, GNG13, 118724108 [GNG5], 118719014 [GNG11]).
* GNAI1 group activates KCNJ3 group (KCNJ3, KCNJ6, KCNJ9, KCNJ5) and MAPK3 group (MAPK3, MAPK1, MAPK9, MAPK10, MAPK8, MAPK13, MAPK14, MAPK12, MAPK11).
* GNAI1 group inhibits CACNA1A/CACNA1B and ADCY1 group (ADCY1, ADCY2, ADCY3, ADCY4, ADCY5, ADCY6, ADCY7, ADCY8, ADCY9).
* Anandamide activates CNR1.
* ADCY1 group activates 3',5'-Cyclic AMP.
* 3',5'-Cyclic AMP activates PRKACB/PRKACA.
* 2-Arachidonoylglycerol is linked to CNR1 (relation type not given).
* CNR1 is linked to GNAI1 group (relation type not given).
* GNAI1 group is linked to ADCY1 group (relation type not given).
* ADCY1 group is linked to 3',5'-Cyclic AMP (relation type not given).
* 3',5'-Cyclic AMP is linked to PRKACB/PRKACA (relation type not given).
* PRKACB/PRKACA inhibits NDUFV1 group (NDUFV1, NDUFV2, NDUFV3, NDUFA1, NDUFA2, NDUFA3, COXFA4, COXFA4L2, NDUFA5, NDUFA6, NDUFA7, NDUFA8, NDUFA9, NDUFA10, NDUFAB1, NDUFA11, NDUFA12, NDUFA13, NDUFB1, NDUFB2, NDUFB3, NDUFB4, NDUFB5, NDUFB6, NDUFB7, NDUFB8, NDUFB9, NDUFB10, NDUFB11, NDUFS1, NDUFS2, NDUFS3, NDUFS4, NDUFS5, NDUFS6, NDUFS7, NDUFS8, NDUFC1, NDUFC2, 118729080 [NDUFA1], 118705883 [NDUFA4], 118726913 [NDUFA12], 118706341 [NDUFB1], 118726295 [NDUFB3], 118711291 [NDUFB4], 118714081 [NDUFS5], 118721875 [NDUFC2]).
* Anandamide is linked to CNR1 (relation type not given).

Genes:
* MGLL (118708489): monoglyceride lipase isoform X1 [K01054; EC 3.1.1.23]
* PRKCA (118726595): protein kinase C alpha type isoform X1 [K02677; EC 2.7.11.13]
* NDUFS1 (118709083): NADH-ubiquinone oxidoreductase 75 kDa subunit, mitochondrial [K03934; EC 7.1.1.2]
* NDUFS2 (118716885): NADH dehydrogenase [ubiquinone] iron-sulfur protein 2, mitochondrial [K03935; EC 7.1.1.2]
* NDUFS3 (118712434): NADH dehydrogenase [ubiquinone] iron-sulfur protein 3, mitochondrial [K03936; EC 7.1.1.2]
* NDUFS4 (118703486): NADH dehydrogenase (ubiquinone) Fe-S protein 4 [K03937]
* 118714081: NADH dehydrogenase (ubiquinone) Fe-S protein 5 [K03938]
* NDUFS5 (118723961): NADH dehydrogenase (ubiquinone) Fe-S protein 5 [K03938]
* NDUFS6 (118703221): NADH dehydrogenase (ubiquinone) Fe-S protein 6 [K03939]
* NDUFS7 (118711788): NADH dehydrogenase [ubiquinone] iron-sulfur protein 7, mitochondrial [K03940; EC 7.1.1.2]
* NDUFS8 (118706857): NADH dehydrogenase [ubiquinone] iron-sulfur protein 8, mitochondrial [K03941; EC 7.1.1.2]
* NDUFV1 (118706949): NADH dehydrogenase [ubiquinone] flavoprotein 1, mitochondrial [K03942; EC 7.1.1.2]
* NDUFV2 (118707768): NADH dehydrogenase [ubiquinone] flavoprotein 2, mitochondrial [K03943; EC 7.1.1.2]
* NDUFV3 (118723898): NADH dehydrogenase (ubiquinone) flavoprotein 3 [K03944]
* NDUFA1 (118722188): NADH dehydrogenase (ubiquinone) 1 alpha subcomplex subunit 1 [K03945]
* 118729080: NADH dehydrogenase (ubiquinone) 1 alpha subcomplex subunit 1 [K03945]
* NDUFA2 (118711540): NADH dehydrogenase (ubiquinone) 1 alpha subcomplex subunit 2 [K03946]
* NDUFA3 (118721881): NADH dehydrogenase (ubiquinone) 1 alpha subcomplex subunit 3 [K03947]
* 118705883: NADH dehydrogenase (ubiquinone) 1 alpha subcomplex subunit 4 [K03948]
* COXFA4 (118714248): NADH dehydrogenase (ubiquinone) 1 alpha subcomplex subunit 4 [K03948]
* COXFA4L2 (118728916): NADH dehydrogenase (ubiquinone) 1 alpha subcomplex subunit 4 [K03948]
* NDUFA5 (118712232): NADH dehydrogenase (ubiquinone) 1 alpha subcomplex subunit 5 [K03949]
* NDUFA6 (118712080): NADH dehydrogenase (ubiquinone) 1 alpha subcomplex subunit 6 [K03950]
* NDUFA7 (118725921): NADH dehydrogenase (ubiquinone) 1 alpha subcomplex subunit 7 [K03951]
* NDUFA8 (118716126): NADH dehydrogenase (ubiquinone) 1 alpha subcomplex subunit 8 [K03952]
* NDUFA9 (118728826): NADH dehydrogenase (ubiquinone) 1 alpha subcomplex subunit 9 [K03953]
* NDUFA10 (118709207): NADH dehydrogenase (ubiquinone) 1 alpha subcomplex subunit 10 [K03954]
* NDUFAB1 (118731596): NADH dehydrogenase (ubiquinone) 1 alpha/beta subcomplex 1, acyl-carrier protein [K03955]
* NDUFA11 (118731422): NADH dehydrogenase (ubiquinone) 1 alpha subcomplex subunit 11 [K03956]
* NDUFB1 (118704211): NADH dehydrogenase (ubiquinone) 1 beta subcomplex subunit 1 [K03957]
* 118706341: NADH dehydrogenase (ubiquinone) 1 beta subcomplex subunit 1 [K03957]
* NDUFB2 (118713927): NADH dehydrogenase (ubiquinone) 1 beta subcomplex subunit 2 [K03958]
* NDUFB3 (118709138): NADH dehydrogenase (ubiquinone) 1 beta subcomplex subunit 3 [K03959]
* 118726295: NADH dehydrogenase (ubiquinone) 1 beta subcomplex subunit 3 [K03959]
* 118711291: NADH dehydrogenase (ubiquinone) 1 beta subcomplex subunit 4 [K03960]
* NDUFB4 (118724701): NADH dehydrogenase (ubiquinone) 1 beta subcomplex subunit 4 [K03960]
* NDUFB5 (118722917): NADH dehydrogenase (ubiquinone) 1 beta subcomplex subunit 5 [K03961]
* NDUFB6 (118716424): NADH dehydrogenase (ubiquinone) 1 beta subcomplex subunit 6 [K03962]
* NDUFB7 (118706497): NADH dehydrogenase (ubiquinone) 1 beta subcomplex subunit 7 [K03963]
* NDUFB8 (118719413): NADH dehydrogenase (ubiquinone) 1 beta subcomplex subunit 8 [K03964]
* NDUFB9 (118718409): NADH dehydrogenase (ubiquinone) 1 beta subcomplex subunit 9 [K03965]
* NDUFB10 (118703022): NADH dehydrogenase (ubiquinone) 1 beta subcomplex subunit 10 [K03966]
* NDUFC1 (118711616): NADH dehydrogenase (ubiquinone) 1 subunit C1 [K03967]
* NDUFC2 (118712788): NADH dehydrogenase (ubiquinone) 1 subunit C2 [K03968]
* 118721875: NADH dehydrogenase (ubiquinone) 1 subunit C2 [K03968]
* CNR1 (118705789): cannabinoid receptor 1 [K04277]
* CACNA1A (118710344): voltage-dependent calcium channel P/Q type alpha-1A [K04344]
* PRKACB (118722881): cAMP-dependent protein kinase catalytic subunit beta isoform X1 [K04345; EC 2.7.11.11]
* PRKACA (118731187): cAMP-dependent protein kinase catalytic subunit alpha isoform X1 [K04345; EC 2.7.11.11]
* GNG14 (118710405): guanine nucleotide-binding protein G(I)/G(S)/G(O) subunit gamma-12 [K04347]
* GNG12 (118722380): guanine nucleotide-binding protein G(I)/G(S)/G(O) subunit gamma-12 [K04347]
* MAPK3 (118704886): mitogen-activated protein kinase 3 [K04371; EC 2.7.11.24]
* MAPK1 (118725266): mitogen-activated protein kinase 1 isoform X1 [K04371; EC 2.7.11.24]
* MAPK9 (118725940): mitogen-activated protein kinase 9 isoform X1 [K04440; EC 2.7.11.24]
* MAPK10 (118728660): mitogen-activated protein kinase 10 isoform X1 [K04440; EC 2.7.11.24]
* MAPK8 (118732117): mitogen-activated protein kinase 8 isoform X1 [K04440; EC 2.7.11.24]
* MAPK13 (118705126): mitogen-activated protein kinase 13 [K04441; EC 2.7.11.24]
* MAPK14 (118705127): mitogen-activated protein kinase 14 isoform X1 [K04441; EC 2.7.11.24]
* MAPK12 (118714740): mitogen-activated protein kinase 12 [K04441; EC 2.7.11.24]
* MAPK11 (118714741): mitogen-activated protein kinase 11 isoform X1 [K04441; EC 2.7.11.24]
* GNAO1 (118720475): guanine nucleotide-binding protein G(o) subunit alpha [K04534]
* GNB1 (118732025): guanine nucleotide-binding protein G(I)/G(S)/G(T) subunit beta-1 [K04536]
* GNB2 (118703924): guanine nucleotide-binding protein G(I)/G(S)/G(T) subunit beta-2 [K04537]
* GNB5 (118721115): guanine nucleotide-binding protein subunit beta-5 [K04539]
* GNG3 (118707250): guanine nucleotide-binding protein G(I)/G(S)/G(O) subunit gamma-3 [K04540]
* GNG4 (118727686): guanine nucleotide-binding protein G(I)/G(S)/G(O) subunit gamma-4 [K04541]
* GNG5 (118722349): guanine nucleotide-binding protein G(I)/G(S)/G(O) subunit gamma-5 [K04542]
* 118724108: guanine nucleotide-binding protein G(I)/G(S)/G(O) subunit gamma-5 [K04542]
* GNG7 (118731325): guanine nucleotide-binding protein G(I)/G(S)/G(O) subunit gamma-7 [K04543]
* GNG8 (118706795): guanine nucleotide-binding protein G(I)/G(S)/G(O) subunit gamma-8 [K04544]
* GNG10 (118716178): guanine nucleotide-binding protein G(I)/G(S)/G(O) subunit gamma-10 [K04545]
* 118719014: guanine nucleotide-binding protein G(I)/G(S)/G(O) subunit gamma-11-like [K04546]
* GNG13 (118731532): guanine nucleotide-binding protein G(I)/G(S)/G(O) subunit gamma-13 [K04547]
* GRM1 (118705702): metabotropic glutamate receptor 1 [K04603]
* GRM5 (118712915): metabotropic glutamate receptor 5 [K04604]
* GNAI1 (118714364): guanine nucleotide-binding protein G(i) subunit alpha-1 isoform X1 [K04630]
* GNAI2 (118715646): guanine nucleotide-binding protein G(i) subunit alpha-2 [K04630]
* GNAI3 (118727148): guanine nucleotide-binding protein G(i) subunit alpha [K04630]
* GNAQ (118716462): guanine nucleotide-binding protein G(q) subunit alpha [K04634]
* CACNA1B (118707085): voltage-dependent calcium channel N type alpha-1B [K04849]
* CACNA1C (118730029): voltage-dependent L-type calcium channel subunit alpha-1C [K04850]
* CACNA1D (118715119): voltage-dependent L-type calcium channel subunit alpha-1D isoform X1 [K04851]
* CACNA1F (118731815): voltage-dependent L-type calcium channel subunit alpha-1F [K04853]
* CACNA1S (118721896): voltage-dependent L-type calcium channel subunit alpha-1S [K04857]
* ITPR1 (118715601): inositol 1,4,5-trisphosphate receptor type 1 isoform X1 [K04958]
* ITPR2 (118730836): inositol 1,4,5-trisphosphate receptor type 2 isoform X1 [K04959]
* ITPR3 (118705642): inositol 1,4,5-trisphosphate receptor type 3 isoform X1 [K04960]
* KCNJ3 (118709485): potassium inwardly-rectifying channel subfamily J member 3 [K04997]
* KCNJ5 (118725573): potassium inwardly-rectifying channel subfamily J member 5 [K04999]
* KCNJ6 (118724043): potassium inwardly-rectifying channel subfamily J member 6 [K05000]
* KCNJ9 (118721586): potassium inwardly-rectifying channel subfamily J member 9 [K05002]
* GABRA3 (118705016): gamma-aminobutyric acid receptor subunit alpha [K05175]
* GABRA4 (118707184): gamma-aminobutyric acid receptor subunit alpha [K05175]
* GABRA2 (118707209): gamma-aminobutyric acid receptor subunit alpha [K05175]
* GABRA1 (118711394): gamma-aminobutyric acid receptor subunit alpha [K05175]
* GABRA6 (118711454): gamma-aminobutyric acid receptor subunit alpha [K05175]
* 118720363: gamma-aminobutyric acid receptor subunit alpha [K05175]
* GABRB1 (118707176): gamma-aminobutyric acid receptor subunit beta [K05181]
* GABRB2 (118711303): gamma-aminobutyric acid receptor subunit beta [K05181]
* GABRB3 (118720364): gamma-aminobutyric acid receptor subunit beta [K05181]
* GABRD (118732020): gamma-aminobutyric acid receptor subunit delta [K05184]
* GABRE (118705015): gamma-aminobutyric acid receptor subunit epsilon [K05185]
* GABRG1 (118707222): gamma-aminobutyric acid receptor subunit gamma [K05186]
* GABRG2 (118711442): gamma-aminobutyric acid receptor subunit gamma [K05186]
* GABRG3 (118719684): gamma-aminobutyric acid receptor subunit gamma [K05186]
* GABRP (118711636): gamma-aminobutyric acid receptor subunit pi [K05189]
* GABRR1 (118706076): gamma-aminobutyric acid receptor subunit rho [K05190]
* GABRR2 (118706079): gamma-aminobutyric acid receptor subunit rho [K05190]
* GABRQ (118705013): gamma-aminobutyric acid receptor subunit theta [K05192]
* GRIA1 (118710869): glutamate receptor 1 [K05197]
* GRIA2 (118711189): glutamate receptor 2 [K05198]
* GRIA3 (118722055): glutamate receptor 3 isoform X1 [K05199]
* GRIA4 (118712660): glutamate receptor 4 [K05200]
* PLCB3 (118707269): 1-phosphatidylinositol 4,5-bisphosphate phosphodiesterase beta-3 isoform X1 [K05858; EC 3.1.4.11]
* PLCB4 (118707553): 1-phosphatidylinositol 4,5-bisphosphate phosphodiesterase beta-4 isoform X1 [K05858; EC 3.1.4.11]
* PLCB1 (118708478): 1-phosphatidylinositol 4,5-bisphosphate phosphodiesterase beta-1 isoform X1 [K05858; EC 3.1.4.11]
* PLCB2 (118723641): 1-phosphatidylinositol 4,5-bisphosphate phosphodiesterase beta-2 isoform X1 [K05858; EC 3.1.4.11]
* GNB3 (118730180): guanine nucleotide-binding protein G(I)/G(S)/G(T) subunit beta-3 [K07825]
* GNG2 (118718236): guanine nucleotide-binding protein G(I)/G(S)/G(O) subunit gamma-2 [K07826]
* ADCY1 (118720332): adenylate cyclase type 1 [K08041; EC 4.6.1.1]
* ADCY2 (118703044): adenylate cyclase type 2 isoform X1 [K08042; EC 4.6.1.1]
* ADCY3 (118717241): adenylate cyclase type 3 isoform X1 [K08043; EC 4.6.1.1]
* ADCY4 (118725960): adenylate cyclase type 4 isoform X1 [K08044; EC 4.6.1.1]
* ADCY5 (118722731): adenylate cyclase type 5 [K08045; EC 4.6.1.1]
* ADCY6 (118730217): adenylate cyclase type 6 [K08046; EC 4.6.1.1]
* ADCY7 (118720641): adenylate cyclase type 7 [K08047; EC 4.6.1.1]
* ADCY8 (118718663): adenylate cyclase type 8 isoform X1 [K08048; EC 4.6.1.1]
* ADCY9 (118703343): adenylate cyclase type 9 [K08049; EC 4.6.1.1]
* NDUFB11 (118731792): NADH dehydrogenase (ubiquinone) 1 beta subcomplex subunit 11 [K11351]
* 118726913: NADH dehydrogenase (ubiquinone) 1 alpha subcomplex subunit 12 [K11352]
* NDUFA12 (118730661): NADH dehydrogenase (ubiquinone) 1 alpha subcomplex subunit 12 [K11352]
* NDUFA13 (118726099): NADH dehydrogenase (ubiquinone) 1 alpha subcomplex subunit 13 [K11353]
* PTGS2 (118721470): prostaglandin G/H synthase 2 [K11987; EC 1.14.99.1]
* SLC17A7 (118712194): MFS transporter, ACS family, solute carrier family 17 (sodium-dependent inorganic phosphate cotransporter), member 6/7/8 [K12302]
* SLC17A6 (118713351): MFS transporter, ACS family, solute carrier family 17 (sodium-dependent inorganic phosphate cotransporter), member 6/7/8 [K12302]
* SLC17A8 (118730467): MFS transporter, ACS family, solute carrier family 17 (sodium-dependent inorganic phosphate cotransporter), member 6/7/8 [K12302]
* ABHD6 (118715075): monoacylglycerol lipase ABHD6 [K13700; EC 3.1.1.23]
* DAGLA (118707265): diacylglycerol lipase-alpha [K13806; EC 3.1.1.116]
* DAGLB (118710904): diacylglycerol lipase-beta isoform X1 [K13806; EC 3.1.1.116]
* NAPEPLD (118714382): N-acyl-phosphatidylethanolamine-hydrolyzing phospholipase D isoform X1 [K13985; EC 3.1.4.54]
* SLC32A1 (118707463): solute carrier family 32 (vesicular inhibitory amino acid transporter) [K15015]
* RIMS1 (118705344): regulating synaptic membrane exocytosis protein 1 [K15291]
* 118724778: vitamin D3 hydroxylase-associated protein-like isoform X1 [K15528; EC 3.5.1.99]
* FAAH (118724779): fatty-acid amide hydrolase 1 isoform X1 [K15528; EC 3.5.1.99]
* PRKCB (118731558): protein kinase C beta type isoform X1 [K19662; EC 2.7.11.13]
* PRKCG (118719731): protein kinase C gamma type [K19663; EC 2.7.11.13]
